Organism: Erigeron canadensis
Source: MapMan bin assignment (PLAZA 5.0)

Catalytic component CRD1 (1):
ECA247G1747

Scaffolding component LCAA (1):
ECA248G3143

MapMan bin: Coenzyme metabolism > chlorophyll metabolism > chlorophyll biosynthesis > Mg-protoporphyrin IX monomethylester cyclase complex
Identifier: 7.13.1.3
Parent bin: Coenzyme metabolism > chlorophyll metabolism > chlorophyll biosynthesis
Child terms with annotated genes: Coenzyme metabolism > chlorophyll metabolism > chlorophyll biosynthesis > Mg-protoporphyrin IX monomethylester cyclase complex > catalytic component CRD1 (1); Coenzyme metabolism > chlorophyll metabolism > chlorophyll biosynthesis > Mg-protoporphyrin IX monomethylester cyclase complex > scaffolding component LCAA (1)
